# Protein translocation > nucleus > nucleocytoplasmic transport > cargo receptor activities > transport karyopherin (XPO5)

Organism: Acer truncatum
Source: MapMan bin assignment (PLAZA 5.0)

Genes assigned to this bin (1):
- Atru.chr2.639

Identifier: 23.5.1.2.13
Parent bin: Protein translocation > nucleus > nucleocytoplasmic transport > cargo receptor activities
